Organism: Rubrobacter radiotolerans. Proteins placed by automatic annotation (unreviewed entries).

Sub-pathway: L-proline from L-glutamate 5-semialdehyde
Step 1 of 1: pyrroline-5-carboxylate reductase (EC 1.5.1.2). Genes: proC (RradSPS_1492, A0A023X443)
  L-proline + NADP(+) = (S)-1-pyrroline-5-carboxylate + NADPH + 2 H(+) [RHEA:14109]
  L-proline + NAD(+) = (S)-1-pyrroline-5-carboxylate + NADH + 2 H(+) [RHEA:14105]

Pathway: L-proline biosynthesis (amino-acid biosynthesis) in Rubrobacter radiotolerans.
